L-phenylalanine degradation in Novosphingobium aromaticivorans DSM 12444

Class: Amino-acid degradation. Proteins placed by automatic annotation (unreviewed entries).

Sub-pathway: acetoacetate and fumarate from L-phenylalanine
Step 1 of 6: phenylalanine 4-monooxygenase (EC 1.14.16.1). Genes: Saro_3187 (Q2G3F1)
  (6R)-L-erythro-5,6,7,8-tetrahydrobiopterin + L-phenylalanine + O2 = (4aS,6R)-4a-hydroxy-L-erythro-5,6,7,8-tetrahydrobiopterin + L-tyrosine [RHEA:20273]

Not placed at a step:
Other members. Genes: Saro_2463 (Q2G5H4)
